DUSP9: predicted functional interactions
Reactome functional interaction network. Organism: Homo sapiens.

DUSP9 has a predicted functional interaction (classifier score) with DUSP10 (0.88), DUSP16 (0.88), DUSP2 (0.91), DUSP5 (0.88), DUSP6 (0.96), DUSP7 (0.98), DUSP8 (0.88), PRKAA1 (0.89).